Fatty acid beta-oxidation in Legionella lansingensis

Class: Lipid metabolism. Proteins placed by automatic annotation (unreviewed entries).

Member: long-chain-acyl-CoA dehydrogenase (EC 1.3.8.8); medium-chain acyl-CoA dehydrogenase (EC 1.3.8.7). Genes: fadE (Llan_2152, A0A0W0VGL7), Llan_1736 (A0A0W0VLU9)
  a long-chain 2,3-saturated fatty acyl-CoA + oxidized [electron-transfer flavoprotein] + H(+) = a long-chain (2E)-enoyl-CoA + reduced [electron-transfer flavoprotein] [RHEA:17721]
  a medium-chain 2,3-saturated fatty acyl-CoA + oxidized [electron-transfer flavoprotein] + H(+) = a medium-chain (2E)-enoyl-CoA + reduced [electron-transfer flavoprotein] [RHEA:14477]
Member: 3-hydroxyacyl-CoA dehydrogenase (EC 1.1.1.35). Genes: yfcX (Llan_1914, A0A0W0VJH4), fadB (Llan_1851, A0A0W0VJY8)
  a (3S)-3-hydroxyacyl-CoA + NAD(+) = a 3-oxoacyl-CoA + NADH + H(+) [RHEA:22432]
